# Fatty acid degradation - Labrus mixtus (cuckoo wrasse)
KEGG pathway lmix00071
Organism: Labrus mixtus (cuckoo wrasse) (Eukaryotes > Animals > Fishes > other Teleostei)
The steps and any description are KEGG's general ones. This genome's genes are matched to them by orthology.
Class: Metabolism > Lipid metabolism

beta-Oxidation (module M00087, complete in this genome):
Step 1: Palmitoyl-CoA => trans-Hexadec-2-enoyl-CoA. Palmitoyl-CoA + FAD <=> trans-Hexadec-2-enoyl-CoA + FADH2 (R01279, EC 1.3.3.6, 1.3.8.7, 1.3.8.8, 1.3.8.9). Catalysed by acyl-CoA oxidase: 132959001, 132959002, 132959004, acox1 (132993073); acyl-CoA dehydrogenase: acadm (132979368); long-chain-acyl-CoA dehydrogenase: acadl (132959539); very long chain acyl-CoA dehydrogenase: acadvl (132958045).
Step 2: trans-Hexadec-2-enoyl-CoA <=> (S)-3-Hydroxyhexadecanoyl-CoA. (S)-3-Hydroxyhexadecanoyl-CoA <=> trans-Hexadec-2-enoyl-CoA + H2O (R04738, EC 4.2.1.17). Catalysed by enoyl-CoA hydratase: echs1 (132975259); enoyl-CoA hydratase / 3-hydroxyacyl-CoA dehydrogenase / 3,2-trans-enoyl-CoA isomerase: ehhadh (132987314); enoyl-CoA hydratase / long-chain 3-hydroxyacyl-CoA dehydrogenase: hadhaa (132984755), hadhab (132992768).
Step 3: (S)-3-Hydroxyhexadecanoyl-CoA <=> 3-Oxopalmitoyl-CoA. (S)-3-Hydroxyhexadecanoyl-CoA + NAD+ <=> 3-Oxopalmitoyl-CoA + NADH + H+ (R04737, EC 1.1.1.211, 1.1.1.35). Catalysed by 3-hydroxyacyl-CoA dehydrogenase: hadh (132990136); enoyl-CoA hydratase / 3-hydroxyacyl-CoA dehydrogenase / 3,2-trans-enoyl-CoA isomerase: ehhadh; enoyl-CoA hydratase / long-chain 3-hydroxyacyl-CoA dehydrogenase: hadhaa, hadhab.
Step 4: 3-Oxopalmitoyl-CoA <=> Tetradecanoyl-CoA + Acetyl-CoA. Tetradecanoyl-CoA + Acetyl-CoA <=> CoA + 3-Oxopalmitoyl-CoA (R03991, EC 2.3.1.16). Catalysed by acetyl-CoA acyltransferase 2: acaa2 (132974504); acetyl-CoA acyltransferase: hadhb (132984751); acetyl-CoA acyltransferase 1: acaa1 (132953910).
Step 5: Tetradecanoyl-CoA => trans-Tetradec-2-enoyl-CoA. Tetradecanoyl-CoA + FAD <=> trans-Tetradec-2-enoyl-CoA + FADH2 (R03990, EC 1.3.3.6, 1.3.8.7, 1.3.8.8, 1.3.8.9). Catalysed by acyl-CoA oxidase: 132959001, 132959002, 132959004, acox1; acyl-CoA dehydrogenase: acadm; long-chain-acyl-CoA dehydrogenase: acadl; very long chain acyl-CoA dehydrogenase: acadvl.
Step 6: trans-Tetradec-2-enoyl-CoA <=> (S)-3-Hydroxytetradecanoyl-CoA. (S)-3-Hydroxytetradecanoyl-CoA <=> trans-Tetradec-2-enoyl-CoA + H2O (R04740, EC 4.2.1.17). Catalysed by enoyl-CoA hydratase: echs1; enoyl-CoA hydratase / 3-hydroxyacyl-CoA dehydrogenase / 3,2-trans-enoyl-CoA isomerase: ehhadh; enoyl-CoA hydratase / long-chain 3-hydroxyacyl-CoA dehydrogenase: hadhaa, hadhab.
Step 7: (S)-3-Hydroxytetradecanoyl-CoA <=> 3-Oxotetradecanoyl-CoA. (S)-3-Hydroxytetradecanoyl-CoA + NAD+ <=> 3-Oxotetradecanoyl-CoA + NADH (R04739, EC 1.1.1.211, 1.1.1.35). Catalysed by 3-hydroxyacyl-CoA dehydrogenase: hadh; enoyl-CoA hydratase / 3-hydroxyacyl-CoA dehydrogenase / 3,2-trans-enoyl-CoA isomerase: ehhadh; enoyl-CoA hydratase / long-chain 3-hydroxyacyl-CoA dehydrogenase: hadhaa, hadhab.
Step 8: 3-Oxotetradecanoyl-CoA <=> Lauroyl-CoA + Acetyl-CoA. Lauroyl-CoA + Acetyl-CoA <=> CoA + 3-Oxotetradecanoyl-CoA (R03858, EC 2.3.1.16). Catalysed by acetyl-CoA acyltransferase 2: acaa2; acetyl-CoA acyltransferase: hadhb; acetyl-CoA acyltransferase 1: acaa1.
Step 9: Lauroyl-CoA => 2-trans-Dodecenoyl-CoA. Lauroyl-CoA + FAD <=> 2-trans-Dodecenoyl-CoA + FADH2 (R03857, EC 1.3.3.6, 1.3.8.7, 1.3.8.8). Catalysed by acyl-CoA oxidase: 132959001, 132959002, 132959004, acox1; acyl-CoA dehydrogenase: acadm; long-chain-acyl-CoA dehydrogenase: acadl.
Step 10: 2-trans-Dodecenoyl-CoA <=> (S)-3-Hydroxydodecanoyl-CoA. (S)-3-Hydroxydodecanoyl-CoA <=> 2-trans-Dodecenoyl-CoA + H2O (R04170, EC 4.2.1.17). Catalysed by enoyl-CoA hydratase: echs1; enoyl-CoA hydratase / 3-hydroxyacyl-CoA dehydrogenase / 3,2-trans-enoyl-CoA isomerase: ehhadh; enoyl-CoA hydratase / long-chain 3-hydroxyacyl-CoA dehydrogenase: hadhaa, hadhab.
Step 11: (S)-3-Hydroxydodecanoyl-CoA <=> 3-Oxododecanoyl-CoA. (S)-3-Hydroxydodecanoyl-CoA + NAD+ <=> 3-Oxododecanoyl-CoA + NADH + H+ (R04741, EC 1.1.1.211, 1.1.1.35). Catalysed by 3-hydroxyacyl-CoA dehydrogenase: hadh; enoyl-CoA hydratase / 3-hydroxyacyl-CoA dehydrogenase / 3,2-trans-enoyl-CoA isomerase: ehhadh; enoyl-CoA hydratase / long-chain 3-hydroxyacyl-CoA dehydrogenase: hadhaa, hadhab.
Step 12: 3-Oxododecanoyl-CoA <=> Decanoyl-CoA + Acetyl-CoA. Decanoyl-CoA + Acetyl-CoA <=> CoA + 3-Oxododecanoyl-CoA (R04742, EC 2.3.1.16). Catalysed by acetyl-CoA acyltransferase 2: acaa2; acetyl-CoA acyltransferase: hadhb; acetyl-CoA acyltransferase 1: acaa1.
Step 13: Decanoyl-CoA => trans-Dec-2-enoyl-CoA. Decanoyl-CoA + FAD <=> trans-Dec-2-enoyl-CoA + FADH2 (R04754, EC 1.3.3.6, 1.3.8.7, 1.3.8.8). Catalysed by acyl-CoA oxidase: 132959001, 132959002, 132959004, acox1; acyl-CoA dehydrogenase: acadm; long-chain-acyl-CoA dehydrogenase: acadl.
Step 14: trans-Dec-2-enoyl-CoA <=> (S)-Hydroxydecanoyl-CoA. (S)-Hydroxydecanoyl-CoA <=> trans-Dec-2-enoyl-CoA + H2O (R04744, EC 4.2.1.17). Catalysed by enoyl-CoA hydratase: echs1; enoyl-CoA hydratase / 3-hydroxyacyl-CoA dehydrogenase / 3,2-trans-enoyl-CoA isomerase: ehhadh; enoyl-CoA hydratase / long-chain 3-hydroxyacyl-CoA dehydrogenase: hadhaa, hadhab.
Step 15: (S)-Hydroxydecanoyl-CoA <=> 3-Oxodecanoyl-CoA. (S)-Hydroxydecanoyl-CoA + NAD+ <=> 3-Oxodecanoyl-CoA + NADH + H+ (R04743, EC 1.1.1.211, 1.1.1.35). Catalysed by 3-hydroxyacyl-CoA dehydrogenase: hadh; enoyl-CoA hydratase / 3-hydroxyacyl-CoA dehydrogenase / 3,2-trans-enoyl-CoA isomerase: ehhadh; enoyl-CoA hydratase / long-chain 3-hydroxyacyl-CoA dehydrogenase: hadhaa, hadhab.
Step 16: 3-Oxodecanoyl-CoA <=> Octanoyl-CoA + Acetyl-CoA. Octanoyl-CoA + Acetyl-CoA <=> CoA + 3-Oxodecanoyl-CoA (R03778, EC 2.3.1.16). Catalysed by acetyl-CoA acyltransferase 2: acaa2; acetyl-CoA acyltransferase: hadhb; acetyl-CoA acyltransferase 1: acaa1.
Step 17: Octanoyl-CoA => trans-Oct-2-enoyl-CoA. Octanoyl-CoA + FAD <=> trans-Oct-2-enoyl-CoA + FADH2 (R03777, EC 1.3.3.6, 1.3.8.7, 1.3.8.8). Catalysed by acyl-CoA oxidase: 132959001, 132959002, 132959004, acox1; acyl-CoA dehydrogenase: acadm; long-chain-acyl-CoA dehydrogenase: acadl.
Step 18: trans-Oct-2-enoyl-CoA <=> (S)-3-Hydroxyoctanoyl-CoA. (S)-3-Hydroxyoctanoyl-CoA <=> trans-Oct-2-enoyl-CoA + H2O (R04746, EC 4.2.1.17). Catalysed by enoyl-CoA hydratase: echs1; enoyl-CoA hydratase / 3-hydroxyacyl-CoA dehydrogenase / 3,2-trans-enoyl-CoA isomerase: ehhadh; enoyl-CoA hydratase / long-chain 3-hydroxyacyl-CoA dehydrogenase: hadhaa, hadhab.
Step 19: (S)-3-Hydroxyoctanoyl-CoA <=> 3-Oxooctanoyl-CoA. (S)-3-Hydroxyoctanoyl-CoA + NAD+ <=> 3-Oxooctanoyl-CoA + NADH + H+ (R04745, EC 1.1.1.211, 1.1.1.35). Catalysed by 3-hydroxyacyl-CoA dehydrogenase: hadh; enoyl-CoA hydratase / 3-hydroxyacyl-CoA dehydrogenase / 3,2-trans-enoyl-CoA isomerase: ehhadh; enoyl-CoA hydratase / long-chain 3-hydroxyacyl-CoA dehydrogenase: hadhaa, hadhab.
Step 20: 3-Oxooctanoyl-CoA <=> Hexanoyl-CoA + Acetyl-CoA. Hexanoyl-CoA + Acetyl-CoA <=> CoA + 3-Oxooctanoyl-CoA (R04747, EC 2.3.1.16). Catalysed by acetyl-CoA acyltransferase 2: acaa2; acetyl-CoA acyltransferase: hadhb; acetyl-CoA acyltransferase 1: acaa1.
Step 21: Hexanoyl-CoA => trans-Hex-2-enoyl-CoA. Hexanoyl-CoA + FAD <=> trans-Hex-2-enoyl-CoA + FADH2 (R04751, EC 1.3.3.6, 1.3.8.1, 1.3.8.5, 1.3.8.7, 1.3.8.8). Catalysed by acyl-CoA oxidase: 132959001, 132959002, 132959004, acox1; butyryl-CoA dehydrogenase: acads (132992079); acyl-CoA dehydrogenase: acadm; long-chain-acyl-CoA dehydrogenase: acadl; short-chain 2-methylacyl-CoA dehydrogenase: acadsb (132954928).
Step 22: trans-Hex-2-enoyl-CoA <=> (S)-Hydroxyhexanoyl-CoA. (S)-Hydroxyhexanoyl-CoA <=> trans-Hex-2-enoyl-CoA + H2O (R04749, EC 4.2.1.17). Catalysed by enoyl-CoA hydratase: echs1; enoyl-CoA hydratase / 3-hydroxyacyl-CoA dehydrogenase / 3,2-trans-enoyl-CoA isomerase: ehhadh; enoyl-CoA hydratase / long-chain 3-hydroxyacyl-CoA dehydrogenase: hadhaa, hadhab.
Step 23: (S)-Hydroxyhexanoyl-CoA <=> 3-Oxohexanoyl-CoA. (S)-Hydroxyhexanoyl-CoA + NAD+ <=> 3-Oxohexanoyl-CoA + NADH + H+ (R04748, EC 1.1.1.211, 1.1.1.35). Catalysed by 3-hydroxyacyl-CoA dehydrogenase: hadh; enoyl-CoA hydratase / 3-hydroxyacyl-CoA dehydrogenase / 3,2-trans-enoyl-CoA isomerase: ehhadh; enoyl-CoA hydratase / long-chain 3-hydroxyacyl-CoA dehydrogenase: hadhaa, hadhab.
Step 24: 3-Oxohexanoyl-CoA <=> Butanoyl-CoA + Acetyl-CoA. Acetyl-CoA + Butanoyl-CoA <=> CoA + 3-Oxohexanoyl-CoA (R01177, EC 2.3.1.16, 2.3.1.9). Catalysed by acetyl-CoA C-acetyltransferase: acat2 (132984910), acat1 (132988521); acetyl-CoA acyltransferase 2: acaa2; acetyl-CoA acyltransferase: hadhb; acetyl-CoA acyltransferase 1: acaa1.
Step 25: Butanoyl-CoA => Crotonoyl-CoA. Butanoyl-CoA + FAD <=> FADH2 + Crotonoyl-CoA (R01175, EC 1.3.3.6, 1.3.8.1, 1.3.8.7). Catalysed by acyl-CoA oxidase: 132959001, 132959002, 132959004, acox1; butyryl-CoA dehydrogenase: acads; acyl-CoA dehydrogenase: acadm; short-chain 2-methylacyl-CoA dehydrogenase: acadsb.
Step 26: Crotonoyl-CoA <=> (S)-3-Hydroxybutanoyl-CoA. (S)-3-Hydroxybutanoyl-CoA <=> Crotonoyl-CoA + H2O (R03026, EC 4.2.1.17). Catalysed by enoyl-CoA hydratase: echs1; enoyl-CoA hydratase / 3-hydroxyacyl-CoA dehydrogenase / 3,2-trans-enoyl-CoA isomerase: ehhadh; enoyl-CoA hydratase / long-chain 3-hydroxyacyl-CoA dehydrogenase: hadhaa, hadhab.
Step 27: (S)-3-Hydroxybutanoyl-CoA <=> Acetoacetyl-CoA. (S)-3-Hydroxybutanoyl-CoA + NAD+ <=> Acetoacetyl-CoA + NADH + H+ (R01975, EC 1.1.1.35). Catalysed by 3-hydroxyacyl-CoA dehydrogenase: hadh; enoyl-CoA hydratase / 3-hydroxyacyl-CoA dehydrogenase / 3,2-trans-enoyl-CoA isomerase: ehhadh.
Step 28: Acetoacetyl-CoA <=> Acetyl-CoA. 2 Acetyl-CoA <=> CoA + Acetoacetyl-CoA (R00238, EC 2.3.1.16, 2.3.1.9). Catalysed by acetyl-CoA C-acetyltransferase: acat2, acat1; acetyl-CoA acyltransferase 2: acaa2; acetyl-CoA acyltransferase: hadhb; acetyl-CoA acyltransferase 1: acaa1.

Further reactions:
* Hexadecanoic acid <=> Palmitoyl-CoA. ATP + Hexadecanoic acid + CoA <=> AMP + Palmitoyl-CoA + Diphosphate (R01280, EC 6.2.1.3). Catalysed by long-chain-fatty-acid---CoA ligase: acsl5 (132955046), acsl2 (132974070), acsl3b (132979093), acsl3a (132979795), 132982347, acsl4a (132982441), acsl6 (132988020), acsl1a (132990555); long-chain-fatty-acid---CoA ligase: acsbg2 (132968040), 132974407.
* L-Palmitoylcarnitine => Palmitoyl-CoA. Palmitoyl-CoA + L-Carnitine <=> CoA + L-Palmitoylcarnitine (R01923, EC 2.3.1.21). Catalysed by carnitine O-palmitoyltransferase 1, liver isoform: 132955275, cpt1b (132972320), cpt1ab (132973204), cpt1a2b (132995392); carnitine O-palmitoyltransferase 2: cpt2 (132958257).
* Glutaryl-CoA => Crotonoyl-CoA. Glutaryl-CoA + FAD <=> FADH2 + Crotonoyl-CoA + CO2 (R02487, EC 1.3.8.6). Catalysed by glutaryl-CoA dehydrogenase: gcdhb (132953981), 132984736.
* cis,cis-3,6-Dodecadienoyl-CoA <=> trans,cis-Lauro-2,6-dienoyl-CoA (R04756, EC 5.3.3.8). Catalysed by enoyl-CoA hydratase / 3-hydroxyacyl-CoA dehydrogenase / 3,2-trans-enoyl-CoA isomerase: ehhadh; Delta3-Delta2-enoyl-CoA isomerase: eci1 (132995703); Delta3-Delta2-enoyl-CoA isomerase: eci2 (132994567).
* Primary alcohol <=> Aldehyde. Primary alcohol + NAD+ <=> Aldehyde + NADH + H+ (R00623, EC 1.1.1.1). Catalysed by S-(hydroxymethyl)glutathione dehydrogenase / alcohol dehydrogenase: 132981642, adh5 (132981643), 132992950, 132993701, 132993702.
* Aldehyde <=> Fatty acid. Aldehyde + NAD+ + H2O <=> Fatty acid + NADH + H+ (R00631, EC 1.2.1.3). Catalysed by aldehyde dehydrogenase (NAD+): 132980126, 132980127, 132983287, aldh3a2b (132988112), aldh16a1 (132995406); aldehyde dehydrogenase family 9 member A1: aldh9a1a.1 (132958227), aldh9a1b (132978883); aldehyde dehydrogenase family 7 member A1: aldh7a1 (132964224).
* Fatty acid => omega-Hydroxy fatty acid. Fatty acid + Oxygen + [Reduced NADPH---hemoprotein reductase] <=> omega-Hydroxy fatty acid + [Oxidized NADPH---hemoprotein reductase] + H2O (R01348, EC 1.14.14.80). Catalysed by long-chain fatty acid omega-monooxygenase: cyp2u1 (132990148).

Modules complete in this genome:
* beta-Oxidation, acyl-CoA synthesis (M00086)
* beta-Oxidation (M00087)
